# Alanine, aspartate and glutamate metabolism - Pseudoalteromonas phenolica
KEGG pathway pphe00250
Organism: Pseudoalteromonas phenolica (Prokaryotes > Bacteria > other Gammaproteobacteria > Pseudoalteromonas)
The steps and any description are KEGG's general ones. This genome's genes are matched to them by orthology.
Class: Metabolism > Amino acid metabolism

## Reactions
  Succinate semialdehyde => Succinate. Succinate semialdehyde + NAD+ + H2O <=> Succinate + NADH + H+ (R00713, EC 1.2.1.16). Catalysed by succinate-semialdehyde dehydrogenase / glutarate-semialdehyde dehydrogenase: PP2015_2900.
  Succinate semialdehyde => Succinate. Succinate semialdehyde + NADP+ + H2O <=> Succinate + NADPH + H+ (R00714, EC 1.2.1.16, 1.2.1.79). Catalysed by succinate-semialdehyde dehydrogenase / glutarate-semialdehyde dehydrogenase: PP2015_2900.
  L-Glutamate <=> Ammonia + 2-Oxoglutarate. L-Glutamate + NAD+ + H2O <=> 2-Oxoglutarate + Ammonia + NADH + H+ (R00243, EC 1.4.1.2). Catalysed by glutamate dehydrogenase: PP2015_1780.
  L-Glutamate <=> Ammonia + 2-Oxoglutarate. L-Glutamate + NADP+ + H2O <=> 2-Oxoglutarate + Ammonia + NADPH + H+ (R00248, EC 1.4.1.13, 1.4.1.4). Catalysed by glutamate dehydrogenase (NADP+): PP2015_1103; glutamate synthase (NADPH) large chain: PP2015_1889; glutamate synthase (NADPH) small chain: PP2015_1888.
  L-Glutamine + 2-Oxoglutarate => L-Glutamate. 2 L-Glutamate + NADP+ <=> L-Glutamine + 2-Oxoglutarate + NADPH + H+ (R00114, EC 1.4.1.13). Catalysed by glutamate synthase (NADPH) large chain: PP2015_1889; glutamate synthase (NADPH) small chain: PP2015_1888.
  L-Glutamate => L-Glutamine. ATP + L-Glutamate + Ammonia <=> ADP + Orthophosphate + L-Glutamine (R00253, EC 6.3.1.2). Catalysed by glutamine synthetase: PP2015_3066.
  L-Glutamine => Ammonia + L-Glutamate. L-Glutamine + H2O <=> L-Glutamate + Ammonia (R00256, EC 3.5.1.2, 6.3.5.5). Catalysed by glutaminase: PP2015_755; carbamoyl-phosphate synthase large subunit: PP2015_2362; carbamoyl-phosphate synthase small subunit: PP2015_2363.
  L-Glutamine => Carbamoyl phosphate. 2 ATP + L-Glutamine + HCO3- + H2O <=> 2 ADP + Orthophosphate + L-Glutamate + Carbamoyl phosphate (R00575, EC 6.3.5.5). Catalysed by carbamoyl-phosphate synthase large subunit: PP2015_2362; carbamoyl-phosphate synthase small subunit: PP2015_2363.
  2-Oxoglutaramate => 2-Oxoglutarate. 2-Oxoglutaramate + H2O <=> 2-Oxoglutarate + Ammonia (R00269, EC 3.5.1.3). Catalysed by omega-amidase: PP2015_168.
  L-Glutamine => D-Glucosamine 6-phosphate. L-Glutamine + D-Fructose 6-phosphate <=> L-Glutamate + D-Glucosamine 6-phosphate (R00768, EC 2.6.1.16). Catalysed by glutamine---fructose-6-phosphate transaminase (isomerizing): PP2015_3297.
  L-Glutamine => 5-Phosphoribosylamine. 5-Phosphoribosylamine + Diphosphate + L-Glutamate <=> L-Glutamine + 5-Phospho-alpha-D-ribose 1-diphosphate + H2O (R01072, EC 2.4.2.14). Catalysed by amidophosphoribosyltransferase: PP2015_2076.
  (S)-1-Pyrroline-5-carboxylate <=> L-Glutamate. (S)-1-Pyrroline-5-carboxylate + NAD+ + 2 H2O <=> L-Glutamate + NADH + H+ (R00707, EC 1.2.1.88). Catalysed by RHH-type transcriptional regulator, proline utilization regulon repressor / proline dehydrogenase / delta 1-pyrroline-5-carboxylate dehydrogenase: PP2015_738.
  (S)-1-Pyrroline-5-carboxylate <=> L-Glutamate. (S)-1-Pyrroline-5-carboxylate + NADP+ + 2 H2O <=> L-Glutamate + NADPH + H+ (R00708, EC 1.2.1.88). Catalysed by RHH-type transcriptional regulator, proline utilization regulon repressor / proline dehydrogenase / delta 1-pyrroline-5-carboxylate dehydrogenase: PP2015_738.
  L-Alanine <=> Pyruvate. L-Alanine + 2-Oxoglutarate <=> Pyruvate + L-Glutamate (R00258, EC 2.6.1.2). Catalysed by alanine-synthesizing transaminase: PP2015_1289.
  Pyruvate => L-Alanine. L-Alanine + NAD+ + H2O <=> Pyruvate + Ammonia + NADH + H+ (R00396, EC 1.4.1.1). Catalysed by alanine dehydrogenase: PP2015_1548.
  2-Oxosuccinamate => Oxaloacetate. 2-Oxosuccinamate + H2O <=> Oxaloacetate + Ammonia (R00348, EC 3.5.1.3). Catalysed by omega-amidase: PP2015_168.
  L-Aspartate <=> Oxaloacetate. L-Aspartate + 2-Oxoglutarate <=> Oxaloacetate + L-Glutamate (R00355, EC 2.6.1.1). Catalysed by aspartate aminotransferase: PP2015_2498.
  L-Aspartate => Oxaloacetate. L-Aspartate + H2O + Oxygen <=> Oxaloacetate + Ammonia + Hydrogen peroxide (R00357, EC 1.4.3.16). Catalysed by L-aspartate oxidase: PP2015_1961.
  L-Aspartate => L-Asparagine. ATP + L-Aspartate + Ammonia <=> AMP + Diphosphate + L-Asparagine (R00483, EC 6.3.1.1). Catalysed by aspartate--ammonia ligase: PP2015_2867.
  L-Asparagine => L-Aspartate. L-Asparagine + H2O <=> L-Aspartate + Ammonia (R00485, EC 3.5.1.1). Catalysed by L-asparaginase: PP2015_1661; L-asparaginase / beta-aspartyl-peptidase: PP2015_1313.
  L-Aspartate <=> L-Asparagine. ATP + L-Aspartate + L-Glutamine + H2O <=> AMP + Diphosphate + L-Asparagine + L-Glutamate (R00578, EC 6.3.5.4). Catalysed by asparagine synthase (glutamine-hydrolysing): PP2015_1815, PP2015_3755, PP2015_429.
  L-Aspartate => N6-(1,2-Dicarboxyethyl)-AMP. GTP + IMP + L-Aspartate <=> GDP + Orthophosphate + N6-(1,2-Dicarboxyethyl)-AMP (R01135, EC 6.3.4.4). Catalysed by adenylosuccinate synthase: PP2015_2825.
  N6-(1,2-Dicarboxyethyl)-AMP => Fumarate. N6-(1,2-Dicarboxyethyl)-AMP <=> Fumarate + AMP (R01083, EC 4.3.2.2). Catalysed by adenylosuccinate lyase: PP2015_1485.
  L-Aspartate => N-Carbamoyl-L-aspartate. Carbamoyl phosphate + L-Aspartate <=> Orthophosphate + N-Carbamoyl-L-aspartate (R01397, EC 2.1.3.2). Catalysed by aspartate carbamoyltransferase catalytic subunit: PP2015_2740.
  L-Aspartate => N-(L-Arginino)succinate. ATP + L-Citrulline + L-Aspartate <=> AMP + Diphosphate + N-(L-Arginino)succinate (R01954, EC 6.3.4.5). Catalysed by argininosuccinate synthase: PP2015_2939.
  N-(L-Arginino)succinate => Fumarate. N-(L-Arginino)succinate <=> Fumarate + L-Arginine (R01086, EC 4.3.2.1). Catalysed by argininosuccinate lyase: PP2015_2938.
